Aeromonas veronii X12

Carbohydrate-active enzymes of this genome, by CAZy family (locus or protein name [GenBank protein]).
Taxonomy ID: 654
Lineage: cellular organisms; Bacteria; Pseudomonadati; Pseudomonadota; Gammaproteobacteria; Aeromonadales; Aeromonadaceae; Aeromonas
Glycoside Hydrolases (GH) in 43 proteins; GlycosylTransferases (GT) in 42 proteins; Carbohydrate Esterases (CE) in 4 proteins; Auxiliary Activitys (AA) in 1 proteins; Carbohydrate-Binding Modules (CBM) in 23 proteins

GH1
  CVS42_08475 [ATY80858.1]
GH2
  CVS42_00700 (LacZ) [ATY79504.1]
  CVS42_21405 [ATY83165.1]
GH9
  CVS42_05175 [ATY80285.1]
GH13
  CVS42_09600 [ATY81048.1]
  CVS42_19665 (TreC) [ATY82860.1]
  CVS42_15730 [ATY82148.1]
  CVS42_01945 [ATY79714.1]
  CVS42_04865 [ATY80234.1]
GH18+CBM5+CBM5
  CVS42_04180 [ATY80107.1]
  CVS42_04170 [ATY80105.1]
GH18+CBM5+CBM73
  CVS42_21950 [ATY83253.1]
GH19+CBM5
  CVS42_10255 [ATY81168.1]
GH20
  CVS42_13935 [ATY81822.1]
  CVS42_05165 [ATY80283.1]
GH23
  CVS42_07725 [ATY80726.1]
  CVS42_06625 [ATY83374.1]
  CVS42_17010 [ATY82388.1]
  CVS42_02395 [ATY83326.1]
  CVS42_20485 [ATY82995.1]
  CVS42_18860 [ATY83530.1]
  CVS42_13785 [ATY81797.1]
GH23+CBM50+CBM50+CBM50
  CVS42_06750 [ATY80553.1]
GH24
  CVS42_11145 [ATY81329.1]
GH32
  CVS42_14310 [ATY81892.1]
GH36
  CVS42_10490 [ATY81211.1]
GH73
  CVS42_13575 [ATY81759.1]
GH77
  CVS42_02975 [ATY79889.1]
GH84
  CVS42_14160 [ATY81864.1]
GH102
  CVS42_09565 [ATY81042.1]
GH103
  CVS42_13875 [ATY83478.1]
  CVS42_04410 (MltB) [ATY80146.1]
GH104
  CVS42_01565 [ATY79652.1]
GHnc
  CVS42_18070 [ATY82572.1]
  CVS42_10095 [ATY83422.1]
GT1
  CVS42_17545 [ATY82482.1]
GT2
  CVS42_14400 [ATY81908.1]
  CVS42_13030 [ATY81662.1]
  CVS42_21575 [ATY83190.1]
  CVS42_10800 [ATY81271.1]
  CVS42_18540 (PgaC) [ATY82661.1]
  CVS42_14425 [ATY83488.1]
  CVS42_15715 [ATY82145.1]
GT4
  CVS42_00480 [ATY79463.1]
  CVS42_13015 [ATY81659.1]
  CVS42_14395 [ATY83486.1]
  CVS42_10730 [ATY81257.1]
  CVS42_10725 [ATY81256.1]
  CVS42_10795 [ATY81270.1]
  CVS42_14390 [ATY81907.1]
  CVS42_10810 [ATY81273.1]
GT4+CE4
  CVS42_00460 [ATY79459.1]
GT4+GT2
  CVS42_14455 (fragment) [ATY83489.1]
GT5
  CVS42_19545 [ATY82844.1]
GT9
  CVS42_21570 (WaaF) [ATY83189.1]
  CVS42_00270 [ATY83299.1]
  CVS42_21580 [ATY83191.1]
  CVS42_00470 [ATY79461.1]
GT19
  CVS42_16010 [ATY82201.1]
GT28
  CVS42_18805 (MurG) [ATY82710.1]
GT30
  CVS42_21565 [ATY83188.1]
GT35
  CVS42_08510 [ATY80865.1]
GT51
  CVS42_09135 [ATY80972.1]
  CVS42_04750 [ATY80211.1]
  CVS42_03130 (MrcB) [ATY79918.1]
  CVS42_13180 (PbpC) [ATY83464.1]
GT56
  CVS42_12995 [ATY81655.1]
GT104
  CVS42_04580 [ATY80179.1]
GT119
  CVS42_18810 [ATY82711.1]
  CVS42_04415 [ATY80147.1]
GT121
  CVS42_00465 [ATY79460.1]
  CVS42_10735 [ATY81258.1]
GTnc
  CVS42_13010 [ATY81658.1]
  CVS42_13070 (PseG) [ATY81670.1]
  CVS42_15725 [ATY82147.1]
  CVS42_10750 [ATY81261.1]
CE4+GH153
  CVS42_18545 (PgaB) [ATY82662.1]
CE9
  CVS42_13950 [ATY81825.1]
CE11
  CVS42_18780 (LpxC) [ATY82706.1]
AA10+CBM73
  CVS42_18585 [ATY82669.1]
CBM5+CBM5
  CVS42_04185 [ATY80108.1]
CBM5+GH19+CBM73
  CVS42_04190 [ATY80109.1]
CBM34+GH13
  CVS42_00740 [ATY79511.1]
CBM41+CBM48+GH13
  CVS42_18470 [ATY82648.1]
CBM48+GH13
  CVS42_02965 (GlgX) [ATY79887.1]
  CVS42_08795 (GlgX) [ATY80917.1]
  CVS42_02970 [ATY79888.1]
CBM50
  CVS42_21075 [ATY83102.1]
CBM50+CBM50
  CVS42_17290 [ATY82433.1]
  CVS42_03470 [ATY79983.1]
CBM73
  CVS42_21955 [ATY83254.1]
CBM73+GH18+CBM5
  CVS42_04230 [ATY83348.1]
CBMnc
  CVS42_18220 [ATY82602.1]